L-isoleucine biosynthesis in Litorimonas taeanensis

Class: Amino-acid biosynthesis. Proteins placed by automatic annotation (unreviewed entries).

Sub-pathway: 2-oxobutanoate from L-threonine
Step 1 of 1: threonine ammonia-lyase (EC 4.3.1.19). Genes: ilvA (DES40_2124, A0A420WE75)
  L-threonine = 2-oxobutanoate + NH4(+) [RHEA:22108]

Sub-pathway: L-isoleucine from 2-oxobutanoate
Step 1 of 4: acetolactate synthase (EC 2.2.1.6). Genes: DES40_2118 (A0A420WEB0)
  2 pyruvate + H(+) = (2S)-2-acetolactate + CO2 [RHEA:25249]
Step 2 of 4: ketol-acid reductoisomerase (NADP(+)) (EC 1.1.1.86); ketol-acid reductoisomerase [NAD(P)(+)] (EC 1.1.1.383). Genes: ilvC (DES40_2117, A0A420WE69)
  (2R)-2,3-dihydroxy-3-methylbutanoate + NADP(+) = (2S)-2-acetolactate + NADPH + H(+) [RHEA:22068]
  (2R,3R)-2,3-dihydroxy-3-methylpentanoate + NADP(+) = (S)-2-ethyl-2-hydroxy-3-oxobutanoate + NADPH + H(+) [RHEA:13493]
Step 3 of 4: dihydroxy-acid dehydratase (EC 4.2.1.9). Genes: ilvD (DES40_2116, A0A420WE90)
  (2R,3R)-2,3-dihydroxy-3-methylpentanoate = (S)-3-methyl-2-oxopentanoate + H2O [RHEA:27694]
  (2R)-2,3-dihydroxy-3-methylbutanoate = 3-methyl-2-oxobutanoate + H2O [RHEA:24809]
Step 4 of 4: branched-chain-amino-acid transaminase (EC 2.6.1.42). Genes: ilvE (DES40_0900, A0A420WL10)
  L-isoleucine + 2-oxoglutarate = (S)-3-methyl-2-oxopentanoate + L-glutamate [RHEA:24801]
  L-leucine + 2-oxoglutarate = 4-methyl-2-oxopentanoate + L-glutamate [RHEA:18321]
  L-valine + 2-oxoglutarate = 3-methyl-2-oxobutanoate + L-glutamate [RHEA:24813]
